Valine, leucine and isoleucine biosynthesis - Buttiauxella selenatireducens
KEGG pathway bsel00290
Organism: Buttiauxella selenatireducens (Prokaryotes > Bacteria > Enterobacteria > Buttiauxella)
The steps and any description are KEGG's general ones. This genome's genes are matched to them by orthology.
Only part of this genome's gene assignments is listed here.
Class: Metabolism > Amino acid metabolism

Valine/isoleucine biosynthesis, pyruvate => valine / 2-oxobutanoate => isoleucine (module M00019, complete in this genome)
1. Pyruvate => (S)-2-Acetolactate. (S)-2-Acetolactate + CO2 <=> 2 Pyruvate (R00226, EC 2.2.1.6). Catalysed by acetolactate synthase I/II/III large subunit: ilvB (RHD99_18375), ilvI (RHD99_20135), ilvG (RHD99_23060); acetolactate synthase I/III small subunit: ilvN (RHD99_18370), ilvN (RHD99_20130); acetolactate synthase II small subunit: ilvM (RHD99_23055).
2. (S)-2-Acetolactate <=> 3-Hydroxy-3-methyl-2-oxobutanoic acid (R05071, EC 1.1.1.86). Catalysed by ketol-acid reductoisomerase: ilvC (RHD99_23030).
3. 3-Hydroxy-3-methyl-2-oxobutanoic acid <=> (R)-2,3-Dihydroxy-3-methylbutanoate. (R)-2,3-Dihydroxy-3-methylbutanoate + NADP+ <=> 3-Hydroxy-3-methyl-2-oxobutanoic acid + NADPH + H+ (R04440, EC 1.1.1.86). Catalysed by ketol-acid reductoisomerase: ilvC.
* Alternative to steps 2-3: (S)-2-Acetolactate => (R)-2,3-Dihydroxy-3-methylbutanoate. (R)-2,3-Dihydroxy-3-methylbutanoate + NADP+ <=> (S)-2-Acetolactate + NADPH + H+ (R04439, EC 1.1.1.86). Catalysed by ketol-acid reductoisomerase: ilvC.
4. (R)-2,3-Dihydroxy-3-methylbutanoate => 3-Methyl-2-oxobutanoic acid. (R)-2,3-Dihydroxy-3-methylbutanoate <=> 3-Methyl-2-oxobutanoic acid + H2O (R04441, EC 4.2.1.9). Catalysed by dihydroxy-acid dehydratase: ilvD (RHD99_23045).
5. 3-Methyl-2-oxobutanoic acid => L-Valine. Reaction R01214.
6. New starting compound: 2-Oxobutanoate => (S)-2-Aceto-2-hydroxybutanoate. Pyruvate + 2-Oxobutanoate <=> (S)-2-Aceto-2-hydroxybutanoate + CO2 (R08648, EC 2.2.1.6). Catalysed by acetolactate synthase I/II/III large subunit: ilvB, ilvI, ilvG; acetolactate synthase I/III small subunit: ilvN; acetolactate synthase II small subunit: ilvM.
7. (S)-2-Aceto-2-hydroxybutanoate <=> (R)-3-Hydroxy-3-methyl-2-oxopentanoate (R05069, EC 1.1.1.86). Catalysed by ketol-acid reductoisomerase: ilvC.
8. (R)-3-Hydroxy-3-methyl-2-oxopentanoate <=> (R)-2,3-Dihydroxy-3-methylpentanoate. (R)-2,3-Dihydroxy-3-methylpentanoate + NADP+ <=> (R)-3-Hydroxy-3-methyl-2-oxopentanoate + NADPH + H+ (R05068, EC 1.1.1.86). Catalysed by ketol-acid reductoisomerase: ilvC.
9. (R)-2,3-Dihydroxy-3-methylpentanoate => (S)-3-Methyl-2-oxopentanoic acid. (R)-2,3-Dihydroxy-3-methylpentanoate <=> (S)-3-Methyl-2-oxopentanoic acid + H2O (R05070, EC 4.2.1.9). Catalysed by dihydroxy-acid dehydratase: ilvD.
10. (S)-3-Methyl-2-oxopentanoic acid => L-Isoleucine. Reaction R02199.

Leucine biosynthesis, 2-oxoisovalerate => 2-oxoisocaproate (module M00432, complete in this genome)
1. 3-Methyl-2-oxobutanoic acid + Acetyl-CoA => alpha-Isopropylmalate. alpha-Isopropylmalate + CoA <=> Acetyl-CoA + 3-Methyl-2-oxobutanoic acid + H2O (R01213, EC 2.3.3.13). Catalysed by 2-isopropylmalate synthase: leuA (RHD99_20145).
2. alpha-Isopropylmalate <=> (2R,3S)-3-Isopropylmalate. alpha-Isopropylmalate <=> 2-Isopropylmaleate + H2O (R03968, EC 4.2.1.33). Catalysed by 3-isopropylmalate/(R)-2-methylmalate dehydratase large subunit: leuC (RHD99_20155); 3-isopropylmalate/(R)-2-methylmalate dehydratase small subunit: leuD (RHD99_20160). Then: (2R,3S)-3-Isopropylmalate <=> 2-Isopropylmaleate + H2O (R04001, EC 4.2.1.33). Catalysed by 3-isopropylmalate/(R)-2-methylmalate dehydratase large subunit: leuC; 3-isopropylmalate/(R)-2-methylmalate dehydratase small subunit: leuD.
3. (2R,3S)-3-Isopropylmalate => 4-Methyl-2-oxopentanoate. (2R,3S)-3-Isopropylmalate + NAD+ <=> (2S)-2-Isopropyl-3-oxosuccinate + NADH + H+ (R04426, EC 1.1.1.85). Catalysed by 3-isopropylmalate dehydrogenase: leuB (RHD99_20150). Then: 4-Methyl-2-oxopentanoate + CO2 <=> (2S)-2-Isopropyl-3-oxosuccinate (R01652). Non-enzymatic.

Isoleucine biosynthesis, pyruvate => 2-oxobutanoate (module M00535, partly present)
1. Pyruvate => (R)-2-Methylmalate. Reaction R07399.
2. (R)-2-Methylmalate => 2-Methylmaleate. (R)-2-Methylmalate <=> 2-Methylmaleate + H2O (R03896, EC 4.2.1.35). Catalysed by 3-isopropylmalate/(R)-2-methylmalate dehydratase large subunit: leuC; 3-isopropylmalate/(R)-2-methylmalate dehydratase small subunit: leuD.
3. 2-Methylmaleate => D-erythro-3-Methylmalate. 2-Methylmaleate + H2O <=> D-erythro-3-Methylmalate (R03898, EC 4.2.1.35). Catalysed by 3-isopropylmalate/(R)-2-methylmalate dehydratase large subunit: leuC; 3-isopropylmalate/(R)-2-methylmalate dehydratase small subunit: leuD.
4. D-erythro-3-Methylmalate => 2-Oxobutanoate. 2-Oxobutanoate + CO2 + NADH + H+ <=> D-erythro-3-Methylmalate + NAD+ (R00994, EC 1.1.1.85). Catalysed by 3-isopropylmalate dehydrogenase: leuB.

Further reactions
* L-Threonine => 2-Oxobutanoate. L-Threonine <=> 2-Oxobutanoate + Ammonia (R00996, EC 4.3.1.19). Catalysed by threonine dehydratase: tdcB (RHD99_03635), ilvA (RHD99_23040).
* 3-Methyl-2-oxobutanoic acid <=> L-Valine. L-Valine + Pyruvate <=> 3-Methyl-2-oxobutanoic acid + L-Alanine (R01215, EC 2.6.1.66). Catalysed by valine--pyruvate aminotransferase: avtA (RHD99_00770); alanine-synthesizing transaminase: alaA (RHD99_06885).

Modules complete in this genome
* Valine/isoleucine biosynthesis, pyruvate => valine / 2-oxobutanoate => isoleucine (M00019)
* Isoleucine biosynthesis, threonine => 2-oxobutanoate => isoleucine (M00570)
* Leucine biosynthesis, 2-oxoisovalerate => 2-oxoisocaproate (M00432)
